Organism: Capsella grandiflora
Source: PlantRegMap
Method: promoter scan with the factor's binding motif, no further support

Genes with the motif in their promoter (866):
Cagra.4909s0034, Cagra.1062s0061, Cagra.1262s0029, Cagra.14108s0003, Cagra.0926s0002, Cagra.15722s0002, Cagra.1150s0004, Cagra.12801s0002, Cagra.0666s0004, Cagra.0690s0044, Cagra.4003s0030, Cagra.1508s0031, Cagra.1961s0077, Cagra.0084s0076, Cagra.0917s0076, Cagra.0568s0009, Cagra.2314s0007, Cagra.0578s0075, Cagra.0964s0008, Cagra.10348s0006, Cagra.2460s0041, Cagra.0027s0013, Cagra.2179s0057, Cagra.0216s0007, Cagra.1696s0056,
Cagra.4399s0005, Cagra.0301s0031, Cagra.0612s0034, Cagra.7365s0008, Cagra.5414s0059, Cagra.3134s0007, Cagra.0998s0024, Cagra.3217s0002, Cagra.1310s0007, Cagra.5408s0001, Cagra.1262s0023, Cagra.2794s0002, Cagra.6307s0008, Cagra.0007s0058, Cagra.4395s0040, Cagra.1777s0009, Cagra.5647s0034, Cagra.6160s0004, Cagra.0154s0009, Cagra.1150s0032, Cagra.4348s0005, Cagra.3166s0043, Cagra.17927s0001, Cagra.0056s0029, Cagra.4273s0003,
Cagra.0570s0020, Cagra.1508s0030, Cagra.6612s0002, Cagra.3264s0005, Cagra.0894s0007, Cagra.0483s0008, Cagra.2383s0004, Cagra.19594s0001, Cagra.6624s0030, Cagra.0434s0064, Cagra.0876s0011, Cagra.0605s0048, Cagra.5627s0008, Cagra.7985s0002, Cagra.2098s0053, Cagra.2637s0011, Cagra.0690s0041, Cagra.0932s0009, Cagra.1194s0043, Cagra.8372s0011, Cagra.1889s0001, Cagra.7484s0003, Cagra.5017s0010, Cagra.2515s0056, Cagra.2374s0048,
Cagra.0820s0004, Cagra.2766s0003, Cagra.2767s0008, Cagra.1504s0026, Cagra.5118s0024, Cagra.8658s0002, Cagra.0716s0041, Cagra.0567s0009, Cagra.4306s0009, Cagra.0686s0082, Cagra.1582s0027, Cagra.0352s0012, Cagra.2281s0031, Cagra.1968s0128, Cagra.6777s0012, Cagra.0149s0012, Cagra.6152s0001, Cagra.0635s0016, Cagra.19171s0004, Cagra.10834s0001, Cagra.1225s0025, Cagra.0537s0004, Cagra.1383s0059, Cagra.5198s0005, Cagra.1562s0020,
Cagra.1427s0003, Cagra.1934s0002, Cagra.0301s0056, Cagra.11916s0001, Cagra.0820s0005, Cagra.3373s0022, Cagra.1262s0028, Cagra.1718s0013, Cagra.6943s0029, Cagra.1642s0030, Cagra.1968s0127, Cagra.1671s0384, Cagra.2007s0039, Cagra.20521s0001, Cagra.1317s0065, Cagra.0334s0013, Cagra.2098s0015, Cagra.12686s0002, Cagra.7309s0002, Cagra.3517s0023, Cagra.0578s0020, Cagra.0753s0003, Cagra.0612s0001, Cagra.0568s0126, Cagra.0909s0007,
Cagra.2849s0011, Cagra.0926s0049, Cagra.8632s0002, Cagra.1148s0012, Cagra.0086s0062, Cagra.8545s0001, Cagra.0751s0032, Cagra.20176s0002, Cagra.11298s0002, Cagra.2117s0001, Cagra.0612s0007, Cagra.7352s0006, Cagra.9559s0003, Cagra.1822s0003, Cagra.24786s0002, Cagra.0853s0001, Cagra.2243s0001, Cagra.0558s0010, Cagra.1629s0068, Cagra.7084s0001, Cagra.8005s0002, Cagra.0004s0015, Cagra.1757s0010, Cagra.4694s0003, Cagra.3402s0004,
Cagra.17269s0001, Cagra.1670s0029, Cagra.0568s0159, Cagra.1742s0005, Cagra.5118s0019, Cagra.7354s0012, Cagra.3782s0016, Cagra.2623s0009, Cagra.7309s0003, Cagra.0701s0017, Cagra.0277s0008, Cagra.1742s0008, Cagra.0255s0006, Cagra.0605s0068, Cagra.1655s0027, Cagra.3823s0016, Cagra.1757s0019, Cagra.2117s0008, Cagra.1663s0002, Cagra.6296s0006, Cagra.2097s0016, Cagra.11658s0005, Cagra.2238s0003, Cagra.2925s0044, Cagra.0570s0044,
Cagra.6152s0002, Cagra.0568s0067, Cagra.6617s0013, Cagra.1681s0001, Cagra.1671s0008, Cagra.1508s0073, Cagra.11598s0008, Cagra.2937s0003, Cagra.0567s0029, Cagra.0993s0098, Cagra.1504s0025, Cagra.1629s0033, Cagra.5249s0019, Cagra.0418s0015, Cagra.7354s0011, Cagra.0635s0007, Cagra.21650s0003, Cagra.3957s0002, Cagra.7623s0001, Cagra.4849s0021, Cagra.1189s0047, Cagra.3166s0061, Cagra.2489s0009, Cagra.0684s0037, Cagra.0050s0123,
Cagra.3126s0006, Cagra.9419s0001, Cagra.3247s0001, Cagra.1696s0057, Cagra.0053s0017, Cagra.1582s0028, Cagra.0568s0230, Cagra.3517s0049, Cagra.0650s0010, Cagra.2774s0006, Cagra.1262s0026, Cagra.0608s0008, Cagra.3356s0028, Cagra.3501s0003, Cagra.2179s0035, Cagra.2381s0018, Cagra.30013s0001, Cagra.1383s0026, Cagra.1671s0272, Cagra.5647s0004, Cagra.10510s0010, Cagra.0263s0005, Cagra.0684s0027, Cagra.8005s0012, Cagra.2515s0057,
Cagra.2236s0006, Cagra.0534s0051, Cagra.4923s0007, Cagra.8563s0004, Cagra.1383s0022, Cagra.15322s0003, Cagra.1189s0033, Cagra.0147s0024, Cagra.4031s0010, Cagra.3126s0001, Cagra.0050s0107, Cagra.1062s0060, Cagra.1004s0005, Cagra.1658s0001, Cagra.0534s0052, Cagra.1033s0016, Cagra.0277s0013, Cagra.1085s0008, Cagra.0878s0013, Cagra.0635s0014, Cagra.2233s0001, Cagra.2238s0047, Cagra.1225s0104, Cagra.2374s0066, Cagra.1062s0006,
Cagra.1398s0022, Cagra.0605s0060, Cagra.8472s0002, Cagra.0210s0005, Cagra.1826s0001, Cagra.13611s0002, Cagra.0834s0054, Cagra.1968s0030, Cagra.3166s0034, Cagra.0568s0037, Cagra.0568s0192, Cagra.9380s0001, Cagra.15967s0001, Cagra.0909s0018, Cagra.1626s0047, Cagra.3356s0093, Cagra.13766s0001, Cagra.0897s0089, Cagra.4153s0009, Cagra.1097s0003, Cagra.1671s0329, Cagra.1511s0006, Cagra.14341s0002, Cagra.0456s0016, Cagra.0712s0017,
Cagra.4824s0003, Cagra.0684s0026, Cagra.4138s0038, Cagra.1655s0023, Cagra.0050s0057, Cagra.4033s0002, Cagra.0753s0015, Cagra.3957s0003, Cagra.0736s0032, Cagra.0891s0098, Cagra.4399s0004, Cagra.0086s0025, Cagra.0925s0025, Cagra.0799s0061, Cagra.1508s0154, Cagra.4395s0075, Cagra.5163s0013, Cagra.2374s0046, Cagra.4306s0018, Cagra.1148s0013, Cagra.0629s0012, Cagra.5905s0003, Cagra.1655s0044, Cagra.0503s0006, Cagra.4553s0025,
Cagra.0824s0068, Cagra.10445s0007, Cagra.1655s0020, Cagra.2097s0027, Cagra.0635s0006, Cagra.4622s0002, Cagra.9017s0008, Cagra.9616s0005, Cagra.4137s0023, Cagra.12189s0001, Cagra.1642s0036, Cagra.0110s0013, Cagra.0612s0025, Cagra.0050s0070, Cagra.6368s0004, Cagra.1597s0011, Cagra.4006s0032, Cagra.1383s0025, Cagra.2527s0006, Cagra.1508s0174, Cagra.12438s0004, Cagra.0824s0100, Cagra.1085s0025, Cagra.1336s0011, Cagra.1508s0173,
Cagra.0007s0046, Cagra.1968s0092, Cagra.0888s0021, Cagra.0578s0074, Cagra.2969s0009, Cagra.0050s0124, Cagra.1013s0016, Cagra.1305s0012, Cagra.1383s0047, Cagra.3432s0007, Cagra.0084s0002, Cagra.1562s0017, Cagra.3126s0020, Cagra.0316s0002, Cagra.0187s0001, Cagra.1189s0034, Cagra.3793s0012, Cagra.1399s0006, Cagra.1671s0225, Cagra.4318s0003, Cagra.1398s0013, Cagra.5770s0010, Cagra.10347s0001, Cagra.0635s0002, Cagra.5070s0004,
Cagra.4082s0007, Cagra.1365s0126, Cagra.3346s0015, Cagra.0007s0043, Cagra.1013s0001, Cagra.0154s0039, Cagra.6704s0002, Cagra.0605s0069, Cagra.5414s0022, Cagra.1268s0058, Cagra.26248s0001, Cagra.7320s0002, Cagra.0483s0066, Cagra.21749s0001, Cagra.0417s0017, Cagra.13611s0003, Cagra.2240s0053, Cagra.0690s0008, Cagra.1914s0013, Cagra.1085s0052, Cagra.3160s0002, Cagra.0402s0063, Cagra.14923s0001, Cagra.1671s0361, Cagra.4137s0024,
Cagra.4395s0001, Cagra.2342s0003, Cagra.0077s0007, Cagra.6624s0017, Cagra.4553s0024, Cagra.6617s0008, Cagra.13365s0007, Cagra.2625s0012, Cagra.1674s0003, Cagra.0534s0016, Cagra.0434s0069, Cagra.5959s0003, Cagra.1372s0002, Cagra.0263s0019, Cagra.2350s0106, Cagra.28224s0001, Cagra.0834s0041, Cagra.3527s0002, Cagra.15171s0002, Cagra.7286s0010, Cagra.1508s0046, Cagra.3285s0009, Cagra.0926s0042, Cagra.3782s0015, Cagra.4553s0015,
Cagra.0824s0069, Cagra.1361s0029, Cagra.8632s0003, Cagra.3793s0009, Cagra.1305s0030, Cagra.2495s0011, Cagra.9074s0001, Cagra.0248s0013, Cagra.1036s0025, Cagra.10937s0001, Cagra.3790s0005, Cagra.2564s0032, Cagra.1822s0016, Cagra.1968s0039, Cagra.4395s0039, Cagra.6571s0002, Cagra.25489s0005, Cagra.6008s0004, Cagra.1670s0027, Cagra.1157s0029, Cagra.0876s0021, Cagra.0394s0001, Cagra.2235s0017, Cagra.2460s0042, Cagra.0824s0129,
Cagra.0612s0087, Cagra.1062s0009, Cagra.2346s0020, Cagra.1561s0064, Cagra.5770s0011, Cagra.4153s0003, Cagra.2794s0003, Cagra.0483s0016, Cagra.0255s0001, Cagra.29975s0001, Cagra.0618s0005, Cagra.0650s0006, Cagra.0255s0027, Cagra.11298s0003, Cagra.0570s0034, Cagra.1365s0127, Cagra.1632s0035, Cagra.0891s0013, Cagra.0578s0043, Cagra.8372s0012, Cagra.0891s0051, Cagra.5118s0012, Cagra.1508s0074, Cagra.3517s0055, Cagra.2281s0001,
Cagra.0147s0025, Cagra.7718s0001, Cagra.0645s0027, Cagra.0380s0013, Cagra.5905s0010, Cagra.3356s0027, Cagra.2882s0001, Cagra.0005s0009, Cagra.0007s0041, Cagra.1261s0010, Cagra.0568s0113, Cagra.0316s0061, Cagra.17706s0001, Cagra.9611s0001, Cagra.3364s0001, Cagra.0418s0017, Cagra.0824s0050, Cagra.1671s0064, Cagra.6952s0011, Cagra.1642s0019, Cagra.0216s0030, Cagra.5018s0002, Cagra.4306s0006, Cagra.2007s0013, Cagra.2117s0073,
Cagra.2961s0045, Cagra.0173s0004, Cagra.3807s0050, Cagra.1707s0006, Cagra.3132s0028, Cagra.0779s0008, Cagra.5414s0054, Cagra.0568s0160, Cagra.0342s0055, Cagra.4395s0212, Cagra.2848s0089, Cagra.0134s0010, Cagra.1671s0138, Cagra.4395s0213, Cagra.3353s0002, Cagra.0541s0001, Cagra.15876s0001, Cagra.9490s0017, Cagra.3542s0006, Cagra.0701s0004, Cagra.1424s0001, Cagra.7250s0009, Cagra.2515s0053, Cagra.18464s0001, Cagra.2468s0004,
Cagra.0839s0001, Cagra.0084s0075, Cagra.0926s0070, Cagra.1838s0023, Cagra.12450s0001, Cagra.1642s0060, Cagra.2969s0008, Cagra.2381s0014, Cagra.6571s0001, Cagra.6777s0019, Cagra.1714s0008, Cagra.0701s0003, Cagra.0050s0119, Cagra.2179s0037, Cagra.1361s0068, Cagra.2515s0052, Cagra.2858s0003, Cagra.1125s0019, Cagra.0086s0017, Cagra.3704s0003, Cagra.2614s0003, Cagra.0860s0007, Cagra.2637s0002, Cagra.3380s0007, Cagra.27278s0001,
Cagra.1033s0015, Cagra.0448s0031, Cagra.15490s0002, Cagra.0917s0073, Cagra.2438s0023, Cagra.0157s0013, Cagra.1383s0075, Cagra.26151s0001, Cagra.0812s0007, Cagra.2098s0003, Cagra.0427s0003, Cagra.1365s0094, Cagra.1225s0070, Cagra.5447s0004, Cagra.3356s0072, Cagra.1225s0034, Cagra.0013s0007, Cagra.2675s0006, Cagra.0133s0017, Cagra.0753s0016, Cagra.0769s0020, Cagra.0418s0001, Cagra.4082s0006, Cagra.4808s0001, Cagra.2623s0008,
Cagra.2418s0023, Cagra.1361s0069, Cagra.1912s0006, Cagra.0487s0007, Cagra.13768s0011, Cagra.12588s0001, Cagra.1062s0018, Cagra.12804s0007, Cagra.1361s0013, Cagra.1960s0005, Cagra.1398s0038, Cagra.0380s0071, Cagra.1265s0001, Cagra.0566s0017, Cagra.4091s0029, Cagra.0255s0014, Cagra.0860s0002, Cagra.0483s0009, Cagra.3501s0035, Cagra.0407s0005, Cagra.2026s0008, Cagra.0568s0173, Cagra.1725s0057, Cagra.3373s0035, Cagra.0004s0009,
Cagra.0926s0046, Cagra.1367s0001, Cagra.1504s0055, Cagra.1648s0004, Cagra.1078s0018, Cagra.2374s0015, Cagra.0402s0055, Cagra.3631s0015, Cagra.0239s0006, Cagra.1613s0009, Cagra.3517s0022, Cagra.4137s0015, Cagra.4610s0005, Cagra.0846s0014, Cagra.30451s0001, Cagra.0306s0001, Cagra.1914s0008, Cagra.1508s0045, Cagra.0062s0023, Cagra.24531s0002, Cagra.0007s0095, Cagra.0430s0012, Cagra.0690s0002, Cagra.13424s0006, Cagra.2240s0039,
Cagra.3631s0014, Cagra.1225s0048, Cagra.0993s0078, Cagra.0244s0012, Cagra.3166s0007, Cagra.2238s0030, Cagra.14741s0001, Cagra.1209s0017, Cagra.2641s0016, Cagra.0551s0051, Cagra.16384s0001, Cagra.25895s0002, Cagra.2238s0094, Cagra.6845s0064, Cagra.6372s0008, Cagra.0380s0081, Cagra.2418s0024, Cagra.13923s0007, Cagra.12696s0005, Cagra.8400s0002, Cagra.0566s0022, Cagra.1670s0028, Cagra.1194s0007, Cagra.0605s0112, Cagra.3519s0031,
Cagra.0888s0020, Cagra.0622s0003, Cagra.10399s0001, Cagra.0053s0004, Cagra.8996s0008, Cagra.0698s0009, Cagra.0769s0019, Cagra.4396s0035, Cagra.3807s0014, Cagra.3568s0002, Cagra.27404s0001, Cagra.0062s0022, Cagra.3527s0046, Cagra.1671s0328, Cagra.1022s0002, Cagra.0891s0052, Cagra.1777s0035, Cagra.23026s0001, Cagra.11064s0001, Cagra.6254s0030, Cagra.1671s0078, Cagra.7094s0022, Cagra.3910s0004, Cagra.1361s0061, Cagra.0001s0017,
Cagra.15150s0003, Cagra.1398s0023, Cagra.0716s0042, Cagra.6845s0056, Cagra.7874s0001, Cagra.1952s0012, Cagra.8024s0006, Cagra.3527s0069, Cagra.0666s0019, Cagra.4925s0002, Cagra.4538s0001, Cagra.0239s0051, Cagra.1671s0219, Cagra.28639s0002, Cagra.2235s0023, Cagra.1225s0008, Cagra.2374s0037, Cagra.5084s0001, Cagra.2848s0065, Cagra.1642s0031, Cagra.19122s0001, Cagra.3373s0009, Cagra.14255s0002, Cagra.2007s0046, Cagra.4006s0011,
Cagra.0917s0011, Cagra.0050s0052, Cagra.0558s0002, Cagra.3598s0005, Cagra.0043s0007, Cagra.0925s0031, Cagra.5118s0002, Cagra.0926s0072, Cagra.16117s0002, Cagra.6357s0006, Cagra.0799s0111, Cagra.1398s0014, Cagra.1636s0007, Cagra.1062s0008, Cagra.3392s0005, Cagra.2098s0054, Cagra.0244s0013, Cagra.5414s0044, Cagra.0769s0012, Cagra.0483s0086, Cagra.3807s0048, Cagra.0050s0033, Cagra.7148s0001, Cagra.3373s0033, Cagra.0050s0068,
Cagra.0434s0063, Cagra.2098s0057, Cagra.2175s0037, Cagra.7053s0012, Cagra.1264s0009, Cagra.1670s0023, Cagra.11017s0001, Cagra.2625s0008, Cagra.0542s0053, Cagra.6788s0005, Cagra.12686s0003, Cagra.1365s0047, Cagra.0894s0014, Cagra.1725s0003, Cagra.14421s0001, Cagra.3527s0047, Cagra.0257s0003, Cagra.4909s0050, Cagra.0612s0024, Cagra.4095s0002, Cagra.11315s0002, Cagra.4137s0018, Cagra.3371s0001, Cagra.6019s0001, Cagra.9490s0013,
Cagra.0844s0012, Cagra.0568s0226, Cagra.0925s0024, Cagra.1968s0043, Cagra.4395s0125, Cagra.4138s0001, Cagra.0824s0075, Cagra.1085s0024, Cagra.3514s0001, Cagra.1508s0055, Cagra.0448s0013, Cagra.0578s0076, Cagra.0926s0050, Cagra.13063s0003, Cagra.2848s0017, Cagra.8477s0002, Cagra.9801s0018, Cagra.2564s0022, Cagra.1415s0008, Cagra.0712s0013, Cagra.1626s0054, Cagra.1718s0012, Cagra.0352s0034, Cagra.3954s0017, Cagra.3745s0013,
Cagra.3449s0001, Cagra.1671s0290, Cagra.0751s0025, Cagra.0631s0005, Cagra.4137s0017, Cagra.2236s0005, Cagra.0926s0041, Cagra.5641s0012, Cagra.0926s0055, Cagra.1822s0015, Cagra.6164s0004, Cagra.3807s0062, Cagra.0448s0032, Cagra.4327s0004, Cagra.8996s0007, Cagra.1365s0106, Cagra.0147s0071, Cagra.0004s0016, Cagra.5575s0008, Cagra.4909s0010, Cagra.1062s0007, Cagra.1961s0093, Cagra.12225s0002, Cagra.28467s0001, Cagra.3501s0089,
Cagra.0645s0010, Cagra.2252s0019, Cagra.1671s0260, Cagra.5742s0019, Cagra.4195s0009, Cagra.1642s0020, Cagra.1100s0005, Cagra.0824s0051, Cagra.5647s0057, Cagra.0887s0006, Cagra.1504s0011, Cagra.2527s0007, Cagra.0248s0089, Cagra.2328s0003, Cagra.3519s0006, Cagra.5862s0018, Cagra.0157s0012, Cagra.2954s0009, Cagra.0635s0015, Cagra.8477s0003, Cagra.7974s0004, Cagra.2240s0038, Cagra.2849s0012, Cagra.0228s0043, Cagra.6031s0001,
Cagra.5679s0003, Cagra.7154s0001, Cagra.25155s0001, Cagra.1383s0041, Cagra.2197s0025, Cagra.8940s0001, Cagra.0007s0059, Cagra.3501s0087, Cagra.1504s0015, Cagra.2238s0093, Cagra.2849s0007, Cagra.6369s0004, Cagra.3359s0002, Cagra.2471s0019, Cagra.0418s0016, Cagra.0736s0033, Cagra.6745s0010, Cagra.6520s0001, Cagra.1226s0046, Cagra.1912s0008, Cagra.2489s0004, Cagra.1365s0072, Cagra.1642s0074, Cagra.3501s0088, Cagra.3501s0172,
Cagra.4686s0009, Cagra.23154s0001, Cagra.0391s0007, Cagra.0277s0009, Cagra.2007s0028, Cagra.1164s0003, Cagra.7458s0008, Cagra.0301s0009, Cagra.0216s0009, Cagra.2566s0008, Cagra.6942s0033, Cagra.2093s0001, Cagra.7352s0005, Cagra.0338s0018, Cagra.8966s0003, Cagra.2641s0003, Cagra.0154s0032, Cagra.0013s0008, Cagra.7242s0004, Cagra.23967s0001, Cagra.22797s0001, Cagra.2968s0005, Cagra.1536s0001, Cagra.4326s0003, Cagra.4326s0013,
Cagra.6372s0004, Cagra.1424s0004, Cagra.2098s0014, Cagra.4739s0002, Cagra.1777s0010, Cagra.1569s0010, Cagra.23565s0007, Cagra.0086s0028, Cagra.5650s0012, Cagra.1508s0013, Cagra.5954s0007, Cagra.7234s0005, Cagra.14711s0003, Cagra.0716s0033, Cagra.1062s0019, Cagra.5414s0012

Regulon: Cagra.3954s0034 targets
